A KEGG organism pathway
Organism: Mycolicibacterium austroafricanum (Prokaryotes > Bacteria > Actinomycetota > Mycolicibacterium)
Genes are placed on KEGG's reference pathway by orthology. The organism may not use every step.
Only part of this genome's gene assignments is listed here.

[Genes]
mnmA (JN090_09480): tRNA-uridine 2-sulfurtransferase [K00566; EC 2.8.1.13]
JN090_25340: sulfurtransferase [K01011; EC 2.8.1.1, 2.8.1.2]
JN090_26660: sulfurtransferase [K01011; EC 2.8.1.1, 2.8.1.2]
thiS (JN090_02390): sulfur carrier protein [K03154]
moaC (JN090_25065): cyclic pyranopterin monophosphate synthase [K03637; EC 4.6.1.17]
moaA (JN090_25035): GTP 3',8-cyclase [K03639; EC 4.1.99.22]
moeZ (JN090_07885): sulfur-carrier protein adenylyltransferase/sulfurtransferase [K21147; EC 2.7.7.80, 2.7.7.-, 2.8.1.11, 2.8.1.-]

Name of this pathway: Sulfur relay system - Mycolicibacterium austroafricanum
KEGG pathway maus04122
Class: Genetic Information Processing > Folding, sorting and degradation

Ubiquitin and ubiquitin-like proteins (Ubls) are signalling messengers that control many cellular functions, such as cell proliferation, apoptosis, and DNA repair. It is suggested that Ub-protein modification evolved from prokaryotic sulfurtransfer systems. Molybdenum cofactor (Moco) and thiamin are sulfur-containing cofactors whose biosynthesis includes a key sulfur transfer step that uses unique sulfur carrier proteins, MoaD and ThiS. Ubiquitin, MoaD, and ThiS are all structurally related proteins whose C-termini are activated through adenylation by homologous E1-like enzymes. s2T biosynthesis may share similar chemistry with Moco and thiamin synthesis. In Saccharomyces cerevisiae, Urm1 and Uba4 function as part of a ubl protein conjugation system, though they have sequence homology to bacterial sulfur-transfer enzymes and the ability to function in sulfur transfer.
